Organism: Spirodela polyrhiza
Source: MapMan bin assignment (MapMan store resource 545)

Genes assigned to this bin (1):
- spipo13g0018200

MapMan bin: Coenzyme metabolism > molybdenum cofactor biosynthesis > molybdopterin biosynthesis > molybdopterin synthase complex > sulfur carrier component CNX7
Identifier: 7.1.2.2.2
Parent bin: Coenzyme metabolism > molybdenum cofactor biosynthesis > molybdopterin biosynthesis > molybdopterin synthase complex
